Lipoprotein biosynthesis (signal peptide cleavage) in Streptococcus pluranimalium

Class: Protein modification. Proteins placed by automatic annotation (unreviewed entries).

Other members. Genes: lspA (C0J00_06070, A0A2L0D4G9)
